L-alanine degradation via dehydrogenase pathway in Desulforamulus putei DSM 12395

Class: Amino-acid degradation. Proteins placed by automatic annotation (unreviewed entries).

Sub-pathway: NH(3) and pyruvate from L-alanine
Step 1 of 1: alanine dehydrogenase (EC 1.4.1.1). Genes: SAMN02745133_02077 (A0A1M4ZRI8)
  L-alanine + NAD(+) + H2O = pyruvate + NH4(+) + NADH + H(+) [RHEA:18405]
